A KEGG organism pathway
Organism: Yersinia alsatica (Prokaryotes > Bacteria > Enterobacteria > Yersinia)
Derived from the reference map by orthology, which does not show that the pathway is active here.

[Reaction sequence 1]
Step 1: UDP-glucose => UDP-glucuronate. UDP-glucose + H2O + 2 NAD+ <=> UDP-glucuronate + 2 NADH + 2 H+ (R00286, EC 1.1.1.22). Catalysed by UDPglucose 6-dehydrogenase: N0H69_14830.
Step 2: UDP-glucuronate => UDP-L-Ara4O. UDP-glucuronate + NAD+ <=> UDP-L-Ara4O + CO2 + NADH + H+ (R07658, EC 1.1.1.305). Catalysed by UDP-4-amino-4-deoxy-L-arabinose formyltransferase / UDP-glucuronic acid dehydrogenase (UDP-4-keto-hexauronic acid decarboxylating): arnA (N0H69_13325).
Step 3: UDP-L-Ara4O => UDP-L-Ara4N. UDP-L-Ara4O + L-Glutamate <=> UDP-L-Ara4N + 2-Oxoglutarate (R07659, EC 2.6.1.87). Catalysed by UDP-4-amino-4-deoxy-L-arabinose-oxoglutarate aminotransferase: arnB (N0H69_13315).
Step 4: UDP-L-Ara4N => UDP-L-Ara4FN. 10-Formyltetrahydrofolate + UDP-L-Ara4N <=> Tetrahydrofolate + UDP-L-Ara4FN (R07660, EC 2.1.2.13). Catalysed by UDP-4-amino-4-deoxy-L-arabinose formyltransferase / UDP-glucuronic acid dehydrogenase (UDP-4-keto-hexauronic acid decarboxylating): arnA.
Step 5: UDP-L-Ara4FN => Undecaprenyl phosphate alpha-L-Ara4FN. UDP-L-Ara4FN + di-trans,poly-cis-Undecaprenyl phosphate <=> Undecaprenyl phosphate alpha-L-Ara4FN + UDP (R07661, EC 2.4.2.53). Catalysed by undecaprenyl-phosphate 4-deoxy-4-formamido-L-arabinose transferase: arnC (N0H69_13320).
Step 6: Undecaprenyl phosphate alpha-L-Ara4FN => Undecaprenyl phosphate alpha-L-Ara4N. Undecaprenyl phosphate alpha-L-Ara4FN + H2O <=> Undecaprenyl phosphate alpha-L-Ara4N + Formate (R07662, EC 3.5.1.-). Catalysed by undecaprenyl phosphate-alpha-L-ara4FN deformylase: arnD (N0H69_13330).

[Reaction sequence 2]
Step 1: Sedoheptulose 7-phosphate <=> D-glycero-beta-D-manno-Heptose 7-phosphate (R05645, EC 5.3.1.28). Catalysed by D-sedoheptulose 7-phosphate isomerase: N0H69_17360, lpcA (N0H69_20165).
Step 2: D-glycero-beta-D-manno-Heptose 7-phosphate => D-glycero-beta-D-manno-Heptose 1,7-bisphosphate. ATP + D-glycero-beta-D-manno-Heptose 7-phosphate <=> ADP + D-glycero-beta-D-manno-Heptose 1,7-bisphosphate (R05646, EC 2.7.1.167). Catalysed by D-beta-D-heptose 7-phosphate kinase / D-beta-D-heptose 1-phosphate adenosyltransferase: hldE (N0H69_06055).
Step 3: D-glycero-beta-D-manno-Heptose 1,7-bisphosphate => D-glycero-beta-D-manno-Heptose 1-phosphate. D-glycero-beta-D-manno-Heptose 1,7-bisphosphate + H2O <=> D-glycero-beta-D-manno-Heptose 1-phosphate + Orthophosphate (R05647, EC 3.1.3.82). Catalysed by D-glycero-D-manno-heptose 1,7-bisphosphate phosphatase: gmhB (N0H69_08010).
Step 4: D-glycero-beta-D-manno-Heptose 1-phosphate => ADP-D-glycero-beta-D-manno-heptose. ATP + D-glycero-beta-D-manno-Heptose 1-phosphate <=> Diphosphate + ADP-D-glycero-beta-D-manno-heptose (R05644, EC 2.7.7.70). Catalysed by D-beta-D-heptose 7-phosphate kinase / D-beta-D-heptose 1-phosphate adenosyltransferase: hldE.
Step 5: ADP-D-glycero-beta-D-manno-heptose <=> ADP-L-glycero-beta-D-manno-heptose (R05176, EC 5.1.3.20). Catalysed by ADP-L-glycero-D-manno-heptose 6-epimerase: rfaD (N0H69_21565).

[Reaction sequence 3]
Step 1: D-Ribulose 5-phosphate <=> D-Arabinose 5-phosphate. D-Arabinose 5-phosphate <=> D-Ribulose 5-phosphate (R01530, EC 5.3.1.13). Catalysed by arabinose-5-phosphate isomerase: kdsD (N0H69_05400).
Step 2: D-Arabinose 5-phosphate => 3-Deoxy-D-manno-octulosonate 8-phosphate. 3-Deoxy-D-manno-octulosonate 8-phosphate + Orthophosphate <=> Phosphoenolpyruvate + D-Arabinose 5-phosphate + H2O (R03254, EC 2.5.1.55). Catalysed by 2-dehydro-3-deoxyphosphooctonate aldolase (KDO 8-P synthase): kdsA (N0H69_15315).
Step 3: 3-Deoxy-D-manno-octulosonate 8-phosphate => 3-Deoxy-D-manno-octulosonate. 3-Deoxy-D-manno-octulosonate 8-phosphate + H2O <=> 3-Deoxy-D-manno-octulosonate + Orthophosphate (R03350, EC 3.1.3.45). Catalysed by 3-deoxy-D-manno-octulosonate 8-phosphate phosphatase (KDO 8-P phosphatase): kdsC (N0H69_05395).
Step 4: 3-Deoxy-D-manno-octulosonate => CMP-3-deoxy-D-manno-octulosonate. CTP + 3-Deoxy-D-manno-octulosonate <=> Diphosphate + CMP-3-deoxy-D-manno-octulosonate (R03351, EC 2.7.7.38). Catalysed by 3-deoxy-manno-octulosonate cytidylyltransferase (CMP-KDO synthetase): kdsB (N0H69_11265).

[Reaction sequence 4]
Step 1: D-Glucose 1-phosphate => dTDP-glucose. dTTP + D-Glucose 1-phosphate <=> Diphosphate + dTDP-glucose (R02328, EC 2.7.7.24). Catalysed by glucose-1-phosphate thymidylyltransferase: rfbA (N0H69_21055).
Step 2: dTDP-glucose => dTDP-4-oxo-6-deoxy-D-glucose. dTDP-glucose <=> dTDP-4-oxo-6-deoxy-D-glucose + H2O (R06513, EC 4.2.1.46). Catalysed by dTDP-glucose 4,6-dehydratase: rffG (N0H69_21060).
Step 3: dTDP-4-oxo-6-deoxy-D-glucose <=> dTDP-4-dehydro-beta-L-rhamnose (R06514, EC 5.1.3.13). Catalysed by dTDP-4-dehydrorhamnose 3,5-epimerase: rfbC (N0H69_05660).
Step 4: dTDP-4-dehydro-beta-L-rhamnose => dTDP-L-rhamnose. dTDP-L-rhamnose + NADP+ <=> dTDP-4-dehydro-beta-L-rhamnose + NADPH + H+ (R02777, EC 1.1.1.133). Catalysed by dTDP-4-dehydrorhamnose reductase: rfbD (N0H69_05655).

[Reaction sequence 5]
Step 1: Sedoheptulose 7-phosphate <=> D-glycero-alpha-D-manno-Heptose 7-phosphate (R09769, EC 5.3.1.28). Catalysed by D-sedoheptulose 7-phosphate isomerase: N0H69_17360, lpcA.
Step 2: D-glycero-alpha-D-manno-Heptose 7-phosphate => D-glycero-alpha-D-manno-Heptose 1,7-bisphosphate. D-glycero-alpha-D-manno-Heptose 7-phosphate + ATP <=> D-glycero-alpha-D-manno-Heptose 1,7-bisphosphate + ADP (R09770, EC 2.7.1.168). Catalysed by D-glycero-alpha-D-manno-heptose-7-phosphate kinase: N0H69_17365.
Step 3: D-glycero-alpha-D-manno-Heptose 1,7-bisphosphate => D-glycero-alpha-D-manno-Heptose 1-phosphate. D-glycero-alpha-D-manno-Heptose 1,7-bisphosphate + H2O <=> D-glycero-alpha-D-manno-Heptose 1-phosphate + Orthophosphate (R09771, EC 3.1.3.83). Catalysed by D-glycero-D-manno-heptose 1,7-bisphosphate phosphatase: gmhB.
Step 4: D-glycero-alpha-D-manno-Heptose 1-phosphate => GDP-D-glycero-alpha-D-manno-heptose. D-glycero-alpha-D-manno-Heptose 1-phosphate + GTP <=> GDP-D-glycero-alpha-D-manno-heptose + Diphosphate (R09772, EC 2.7.7.71). Catalysed by D-glycero-alpha-D-manno-heptose 1-phosphate guanylyltransferase: N0H69_17355.

[Reaction sequence 6]
Step 1: D-Glucose 1-phosphate => dTDP-glucose. Reaction R02328 (rfbA), as in step 1 of reaction sequence 4.
Step 2: dTDP-glucose => dTDP-4-oxo-6-deoxy-D-glucose. Reaction R06513 (rffG), as in step 2 of reaction sequence 4.
Step 3: dTDP-4-oxo-6-deoxy-D-glucose => dTDP-4-amino-4,6-dideoxy-D-galactose. dTDP-4-amino-4,6-dideoxy-D-galactose + 2-Oxoglutarate <=> dTDP-4-oxo-6-deoxy-D-glucose + L-Glutamate (R04438, EC 2.6.1.59). Catalysed by dTDP-4-amino-4,6-dideoxygalactose transaminase: rffA (N0H69_21045).
Step 4: dTDP-4-amino-4,6-dideoxy-D-galactose => dTDP-4-acetamido-4,6-dideoxy-alpha-D-galactose. Acetyl-CoA + dTDP-4-amino-4,6-dideoxy-D-galactose <=> CoA + dTDP-4-acetamido-4,6-dideoxy-alpha-D-galactose (R10142, EC 2.3.1.210). Catalysed by dTDP-4-amino-4,6-dideoxy-D-galactose acyltransferase: rffC (N0H69_21050).

[Reaction sequence 7]
Step 1: GDP-mannose => GDP-4-dehydro-6-deoxy-D-mannose. GDP-mannose <=> GDP-4-dehydro-6-deoxy-D-mannose + H2O (R00888, EC 4.2.1.47). Catalysed by GDPmannose 4,6-dehydratase: N0H69_17385.
Step 2: GDP-4-dehydro-6-deoxy-D-mannose => GDP-6-deoxy-D-mannose. GDP-6-deoxy-D-mannose + NAD+ <=> GDP-4-dehydro-6-deoxy-D-mannose + NADH + H+ (R03397, EC 1.1.1.281). Catalysed by GDP-4-dehydro-6-deoxy-D-mannose reductase: N0H69_17385. Alternatively: GDP-6-deoxy-D-mannose + NADP+ <=> GDP-4-dehydro-6-deoxy-D-mannose + NADPH + H+ (R03399, EC 1.1.1.281). Catalysed by GDP-4-dehydro-6-deoxy-D-mannose reductase: N0H69_17385.

[Reaction sequence 8]
Step 1: UDP-N-acetyl-alpha-D-glucosamine <=> UDP-N-acetyl-D-mannosamine (R00420, EC 5.1.3.14). Catalysed by UDP-N-acetylglucosamine 2-epimerase (non-hydrolysing): wecB (N0H69_21070).
Step 2: UDP-N-acetyl-D-mannosamine => UDP-N-acetyl-D-mannosaminouronate. UDP-N-acetyl-D-mannosamine + 2 NAD+ + H2O <=> UDP-N-acetyl-D-mannosaminouronate + 2 NADH + 2 H+ (R03317, EC 1.1.1.336). Catalysed by UDP-N-acetyl-D-mannosaminuronic acid dehydrogenase: wecC (N0H69_21065).

[Further reactions]
- UDP-N-acetyl-alpha-D-glucosamine => UDP-2-acetamido-4-dehydro-2,6-dideoxyglucose. UDP-N-acetyl-alpha-D-glucosamine <=> UDP-2-acetamido-4-dehydro-2,6-dideoxyglucose + H2O (R10266, EC 4.2.1.135). Catalysed by UDP-N-acetylglucosamine 4,6-dehydratase: N0H69_19425.
- N-Acetyl-D-mannosamine => N-Acetyl-D-mannosamine 6-phosphate. ATP + N-Acetyl-D-mannosamine <=> ADP + N-Acetyl-D-mannosamine 6-phosphate (R02705, EC 2.7.1.60). Catalysed by N-acylmannosamine kinase: N0H69_09315.
- GDP-4-dehydro-6-deoxy-D-mannose => GDP-4-dehydro-3,6-dideoxy-alpha-D-mannose. GDP-4-dehydro-6-deoxy-D-mannose + L-Glutamate <=> GDP-4-dehydro-3,6-dideoxy-alpha-D-mannose + 2-Oxoglutarate + Ammonia (R11409, EC 4.2.1.168). Catalysed by GDP-4-dehydro-6-deoxy-alpha-D-mannose 3-dehydratase: N0H69_17375.
- N-Acetylneuraminate => N-Acetyl-D-mannosamine. N-Acetylneuraminate <=> N-Acetyl-D-mannosamine + Pyruvate (R01811, EC 4.1.3.3). Catalysed by N-acetylneuraminate lyase: N0H69_09305.
- D-Glucose 1-phosphate <=> UDP-glucose. UTP + D-Glucose 1-phosphate <=> Diphosphate + UDP-glucose (R00289, EC 2.7.7.9). Catalysed by UTP--glucose-1-phosphate uridylyltransferase: galU (N0H69_17340), galU (N0H69_17345).
- N-Acetyl-alpha-D-glucosamine 1-phosphate => UDP-N-acetyl-alpha-D-glucosamine. UTP + N-Acetyl-alpha-D-glucosamine 1-phosphate <=> Diphosphate + UDP-N-acetyl-alpha-D-glucosamine (R00416, EC 2.7.7.23). Catalysed by bifunctional UDP-N-acetylglucosamine pyrophosphorylase / glucosamine-1-phosphate N-acetyltransferase: glmU (N0H69_22030).

The pathway described above: O-Antigen nucleotide sugar biosynthesis - Yersinia alsatica
KEGG pathway yas00541
Class: Metabolism > Glycan biosynthesis and metabolism

[Modules complete in this genome]
- CMP-KDO biosynthesis, ribulose-5P => CMP-KDO (M00063)
- ADP-LDmanHep biosynthesis, sedoheptulose-7P => ADP-LDmanHep (M00064)
- Und-P-alpha-L-Ara4N biosynthesis, UDP-Glc => UDP-L-Ara4FN => Und-P-alpha-L-Ara4N (M00761)
- dTDP-L-Rha biosynthesis, Glc-1P => dTDP-L-Rha (M00793)
- GDP-DDmanHep biosynthesis, sedoheptulose-7P => GDP-DDmanHep (M01028)
- UDP-ManNAcA biosynthesis, UDP-GlcNAc => UDP-ManNAcA (M01014)
- dTDP-D-Fuc4NAc biosynthesis, Glc-1P => dTDP-D-Fuc4NAc (M01025)
- GDP-D-Rha biosynthesis, GDP-Man => GDP-D-Rha (M01018)
